Glycine, serine and threonine metabolism in Diplocloster agilis
Subsystem of 2850323.3 (emmamglass/ProbioticsAndWomensHealth), a genome-scale metabolic model of Diplocloster agilis. It holds 27 reactions and 49 genes.
The model file names no subsystems; reactions are grouped by the subsystem or pathway that their identifiers have in BiGG, VMH, KEGG or MetaCyc, so a group may be only a fragment of its pathway.
The model names genes by KEGG entries, such as tbe:Trebr_0178. These are probably homologs, not this organism's own genes.

- L-Allothreonine <-> Glycine + Acetaldehyde in the cytosol. Rxn0-5234.M.Chlamyexp.L-Allo-Threonine (EC 4.1.2.48, 4.1.2.49, 4.1.2.5), encoded by tbe:Trebr_0178.
- L-Threonine <-> Glycine + Acetaldehyde in the cytosol. Threonine Aldolase (EC 4.1.2.5), encoded by tbe:Trebr_0178.
- Acetyl-CoA + Glycine <-> L-2-Amino-acetoacetate + CoA in the cytosol. Acetyl-Coa:Glycine C-Acetyltransferase (EC 2.3.1.29), encoded by dor:Desor_3078.
- NAD + L-Threonine <-> NADH + H+ + L-2-Amino-acetoacetate in the cytosol. L-Threonine:NAD+ oxidoreductase (EC 1.1.1.103), encoded by dge:Dgeo_0449.
- Glycine + H+ + Lipoylprotein <-> S-Aminomethyldihydrolipoylprotein + CO2 in the cytosol. Glycine-Cleavage Complex (Lipoylprotein), Mitochondrial (EC 1.4.4.2), encoded by cbol:CGC65_10740 or cbol:CGC65_10735.
- Tetrahydrofolate + S-Aminomethyldihydrolipoylprotein <-> NH3 + 5-10-Methylenetetrahydrofolate + Dihydrolipolprotein in the cytosol. S-Aminomethyldihydrolipoylprotein:(6S)-Tetrahydrofolate Aminomethyltransferase (Ammonia-Forming) (EC 2.1.2.10), encoded by csci:HDCHBGLK_03307.
- L-Serine + Tetrahydrofolate <-> H2O + Glycine + 5-10-Methylenetetrahydrofolate in the cytosol. 5,10-Methylenetetrahydrofolate:glycine hydroxymethyltransferase (EC 2.1.2.1), encoded by rix:RO1_04060.
- Dihydrolipolprotein + NAD <-> Lipoylprotein + NADH + H+ in the cytosol. dihydrolipoylprotein:NAD+ oxidoreductase (EC 1.8.1.4), encoded by lacy:A4V08_18425.
- L-Serine -> NH3 + Pyruvate in the cytosol. L-Serine Ammonia-Lyase (EC 4.2.1.13, 4.3.1.17, 4.3.1.19), encoded by ehl:EHLA_0498 or rix:RO1_22790 or capr:EQM14_06735.
- CDP-diacylglycerol + L-Serine <-> CMP + H+ + ps_BS in the cytosol. Cdp-Diacylglycerol:L-Serine 3-Phosphatidyltransferase (EC 2.7.8.8), encoded by csci:HDCHBGLK_00173.
- Creatine + H2O -> Urea + Sarcosine in the cytosol. Creatine amidinohydrolase (EC 3.5.3.3), encoded by pars:DRW48_01200 or rua:D1823_06430 or mamo:A6B35_32655 or dva:DAD186_08130 or krh:KRH_03000.
- O2 + Sarcosine + H2O -> H2O2 + Formaldehyde + Glycine in the cytosol. SARCOX-RXN (EC 1.5.3.1), encoded by ctc:CTC_02435 or phl:KKY_780.
- Glycerate + NAD <-> Hydroxypyruvate + NADH + H+ in the cytosol. D-Glycerate Dehydrogenase (EC 1.1.1.26, 1.1.1.29, 1.1.1.81), encoded by cbol:CGC65_28295 or cid:P73_2818.
- NADP + Glycerate <-> NADPH + H+ + Hydroxypyruvate in the cytosol. D-Glycerate Dehydrogenase (EC 1.1.1.79, 1.1.1.81), encoded by cid:P73_2818.
- O-Phospho-L-homoserine + H2O -> Phosphate + L-Threonine in the cytosol. O-Phospho-L-homoserine phospho-lyase (adding water) (EC 4.2.3.1, 4.2.99.2), encoded by obj:EIO64_16375 or tpaf:A3L08_04545 or rho:RHOM_08010.
- L-Threonine -> NH3 + 2-Oxobutyrate in the cytosol. L-serine dehydratase (EC 4.3.1.19), encoded by rix:RO1_22790.
- Ectoine + H2O <-> (2S)-2-acetamido-4-aminobutanoate in the cytosol. R09800 (EC 3.5.4.44), encoded by hxa:Halxa_0592 or pci:PCH70_18590 or shv:AAT16_02010 or mamo:A6B35_24255 or gtn:GTNG_2272 or srub:C2R22_00565.
- H2O + (2S)-2-acetamido-4-aminobutanoate <-> Acetate + L-2,4-Diaminobutyrate in the cytosol. N2-acetyl-L-2,4-diaminobutanoate amidohydrolase (EC 3.5.1.-, 3.5.1.125), encoded by bprs:CK3_07620.
- L-Glutamate + L-Aspartate4-semialdehyde <-> L-2,4-Diaminobutyrate + 2-Oxoglutarate in the cytosol. L-2,4-diaminobutyrate:2-oxoglutarate 4-aminotransferase (EC 2.6.1.-, 2.6.1.76), encoded by mmob:F6R98_00885 or cvi:CV_2798 or masy:DPH57_09155.
- phosphoserine + 2-Oxoglutarate <-> 3-Phosphonooxypyruvate + L-Glutamate in the cytosol. 3Php Transaminase (EC 2.6.1.52), encoded by anr:Ana3638_14440.
- NAD + 3-Phosphoglycerate <-> NADH + H+ + 3-Phosphonooxypyruvate in the cytosol. Phosphoglycerate Dehydrogenase (EC 1.1.1.95), encoded by vsh:BSZ05_17110 or ccb:Clocel_2018 or capr:EQM14_04695 or lacy:A4V08_32635 or capr:EQM14_13660.
- L-Homoserine + NAD <-> NADH + H+ + L-Aspartate4-semialdehyde in the cytosol. Homoserine Dehydrogenase (EC 1.1.1.3), encoded by bpro:PMF13cell1_00911.
- 4-Phospho-L-aspartate + NADPH + H+ <-> L-Aspartate4-semialdehyde + NADP + Phosphate in the cytosol. Aspartate-Semialdehyde Dehydrogenase (EC 1.2.1.11), encoded by rum:CK1_17870 or kci:CKCE_0405.
- NADP + L-Homoserine <-> NADPH + H+ + L-Aspartate4-semialdehyde in the cytosol. Homoserine Dehydrogenase (EC 1.1.1.3), encoded by bpro:PMF13cell1_00911.
- L-Serine + Indoleglycerol phosphate <-> H2O + L-Tryptophan + Glyceraldehyde3-phosphate in the cytosol. Tryptophan Synthase (EC 4.2.1.20), encoded by bpro:PMF13cell1_03279 or bpro:PMF13cell1_04193 or bpro:PMF13cell1_04194.
- ATP + L-Aspartate <-> ADP + 4-Phospho-L-aspartate in the cytosol. Aspartate Kinase (EC 2.7.2.4), encoded by anr:Ana3638_03740 or csh:Closa_0940.
- D-Serine -> NH3 + Pyruvate in the cytosol. D-Serine Ammonia-Lyase (EC 4.3.1.18), encoded by ppr:PBPRA1270.

Genes: tbe:Trebr_0178, ctc:CTC_02435, phl:KKY_780, ehl:EHLA_0498, rix:RO1_22790, capr:EQM14_06735, csci:HDCHBGLK_00173, pars:DRW48_01200, rua:D1823_06430, mamo:A6B35_32655, dva:DAD186_08130, krh:KRH_03000, cbol:CGC65_28295, cid:P73_2818, obj:EIO64_16375, tpaf:A3L08_04545, rho:RHOM_08010, hxa:Halxa_0592, pci:PCH70_18590, shv:AAT16_02010, mamo:A6B35_24255, gtn:GTNG_2272, srub:C2R22_00565, rum:CK1_17870, kci:CKCE_0405, anr:Ana3638_14440, lacy:A4V08_18425, bpro:PMF13cell1_00911, bpro:PMF13cell1_03279, bpro:PMF13cell1_04193, bpro:PMF13cell1_04194, anr:Ana3638_03740, csh:Closa_0940, ppr:PBPRA1270, dor:Desor_3078, mmob:F6R98_00885, cvi:CV_2798, masy:DPH57_09155, vsh:BSZ05_17110, ccb:Clocel_2018, capr:EQM14_04695, lacy:A4V08_32635, capr:EQM14_13660, bprs:CK3_07620, cbol:CGC65_10740, cbol:CGC65_10735, csci:HDCHBGLK_03307, rix:RO1_04060, dge:Dgeo_0449